Methylglyoxal degradation in Aspergillus alliaceus

Class: Secondary metabolite metabolism. Proteins placed by automatic annotation (unreviewed entries).

Sub-pathway: (R)-lactate from methylglyoxal
Step 1 of 2: lactoylglutathione lyase (EC 4.4.1.5). Genes: GLO1_2 (ETB97_011786, A0A8H6E8Z4)
  (R)-S-lactoylglutathione = methylglyoxal + glutathione [RHEA:19069]
Step 2 of 2: hydroxyacylglutathione hydrolase (EC 3.1.2.6). Genes: LAS1 (ETB97_006313, A0A8H6AA70)
  an S-(2-hydroxyacyl)glutathione + H2O = a 2-hydroxy carboxylate + glutathione + H(+) [RHEA:21864]
